Plastid glycolysis

Organism: Leersia perrieri
Source: Plant Reactome R-LPE-1119424; GO: glycolytic process (GO:0006096)

Inferred computationally, by protein orthology, from the curated rice pathway; names of forms and residue numbers follow that pathway's proteins.

Parent pathway: Carbohydrate metabolism

Steps in order:

1. dihydroxyacetone phosphate <=> D-glyceraldehyde 3-phosphate [plastid]
Inputs: DHAP
Outputs: GA3P
Takes place in: plastid stroma
Enzyme or catalyst: LPERR09G13570, triose-phosphate isomerase activity (EC 5.3.1.1)
Where:
  DHAP = glycerone phosphate(2-)
  GA3P = D-glyceraldehyde 3-phosphate(2-)
Followed by: step 2

2. D-glyceraldehyde 3-phosphate + NADP+ + orthophosphate <=> 1,3-bisphospho-D-glycerate + NADPH + H+ [plastid]
Inputs: GA3P + NADP+ + Pi
Outputs: 1,3-Bisphospho-D-glycerate + NADPH + H+
Takes place in: plastid stroma
Enzyme or catalyst: GAPDH complex, glyceraldehyde-3-phosphate dehydrogenase (NADP+) (phosphorylating) activity (EC 1.2.1.13)
Where:
  1,3-Bisphospho-D-glycerate = 3-phosphonato-D-glyceroyl phosphate(4-)
  GAPDH complex = complex of 2 LPERR04G11640, 2 LPERR03G02150

Genes (3): LPERR03G02150, LPERR04G11640, LPERR09G13570